Reactions with no subsystem in Rhodococcus jostii RHA1
Subsystem of EMBL GEMs Rhodococcus jostii RHA1, a genome-scale metabolic model of Rhodococcus jostii RHA1. It holds 22 reactions and 18 genes.

1. Alcohol dehydrogenase (propanol) (ALCD3), EC 1.1.1.202
   NAD+ + 1-Propanol ⇌ H+ + NADH + Propanal  (cytosol)
   Genes: WP_005239439.1 or WP_011598101.1

2. Alcohol dehydrogenase (butanol) NADP depnedent (ALCD4y), EC 1.1.1, 1.1.1.-, 1.1.1.1
   NADP+ + Butanol → Butanal + H+ + NADPH  (cytosol)
   Genes: WP_011594775.1

3. Arsenate reductase (thioredoxin) (ASR2), EC 1.20.4.4
   Arsenate + Reduced thioredoxin → Arsenite + H2O + Oxidized thioredoxin  (cytosol)
   Genes: WP_011596012.1

4. 4 carboxymuconolactone decarboxylase (CMLDC), EC 4.1.1.44
   4-Carboxymuconolactone → CO2 + H+ + 5-Oxo-4,5-dihydrofuran-2-acetate  (cytosol)
   Genes: WP_005244588.1 or WP_007300330.1

5. 3 hydroxyacyl CoA dehydratase  3 hydroxydodecanoyl CoA (ECOAH5_2)
   (S)-3-Hydroxydodecanoyl-CoA ⇌ H2O + Trans Dodec 2 enoyl CoA  (cytosol)
   Genes: WP_011600142.1 or WP_011600310.1

6. NAD(P)H-flavin oxidoreductase (FLDO), EC 1.5.1.39
   Reduced FMN + NADP+ → FMN + H+ + NADPH  (cytosol)
   Genes: WP_011598339.1

7. 3 hydroxyacyl CoA dehydrogenase  acetoacetyl CoA (HACD1_2)
   Acetoacetyl-CoA + H+ + NADH ⇌ NAD+ + S 3 Hydroxybutyryl CoA  (cytosol)
   Genes: WP_011595006.1

8. 3 hydroxyacyl CoA dehydratase  3 hydroxybutanoyl CoA (ECOAH1_2)
   S 3 Hydroxybutyryl CoA ⇌ Crotonoyl-CoA + H2O  (cytosol)
   Genes: WP_011600142.1 or WP_011600310.1

9. Acetohydroxy acid isomeroreductase (KARA1i), EC 1.1.1.86
   (S)-2-Acetolactate + H+ + NADPH → (R)-2,3-Dihydroxy-3-methylbutanoate + NADP+  (cytosol)
   Genes: WP_009479677.1

10. 3-ketoacyl-CoA thiolase (KAT2), EC 2.3.1.9
   3-Oxohexanoyl-CoA + CoA → Acetyl-CoA + Butanoyl-CoA  (cytosol)
   Genes: WP_011597409.1 or WP_011597717.1

11. 3-ketoacyl-CoA thiolase (KAT3), EC 2.3.1.9
   3-Oxooctanoyl-CoA + CoA → Acetyl-CoA + Hexanoyl-CoA (n-C6:0CoA)  (cytosol)
   Genes: WP_011597409.1 or WP_011597717.1

12. 3-ketoacyl-CoA thiolase (KAT4), EC 2.3.1.9
   3-Oxodecanoyl-CoA + CoA → Acetyl-CoA + Octanoyl-CoA (n-C8:0CoA)  (cytosol)
   Genes: WP_011597409.1 or WP_011597717.1

13. 3-ketoacyl-CoA thiolase (KAT5), EC 2.3.1.9
   3-Oxododecanoyl-CoA + CoA → Acetyl-CoA + Decanoyl-CoA (n-C10:0CoA)  (cytosol)
   Genes: WP_011597409.1 or WP_011597717.1

14. 3-ketoacyl-CoA thiolase (KAT6), EC 2.3.1.9
   3-Oxotetradecanoyl-CoA + CoA → Acetyl-CoA + Dodecanoyl-CoA (n-C12:0CoA)  (cytosol)
   Genes: WP_011597409.1 or WP_011597717.1

15. 3-ketoacyl-CoA thiolase (KAT7), EC 2.3.1.9
   3-Oxohexadecanoyl-CoA + CoA → Acetyl-CoA + Tetradecanoyl-CoA (n-C14:0CoA)  (cytosol)
   Genes: WP_011597409.1 or WP_011597717.1

16. OP4ENH3, EC 4.2.1.80
   H2O + 2-Oxopent-4-enoate → 4-Hydroxy-2-oxopentanoate  (cytosol)
   Genes: WP_016884579.1

17. HOPNTAL3, EC 4.1.3.39
   4-Hydroxy-2-oxopentanoate → Acetaldehyde + Pyruvate  (cytosol)
   Genes: WP_011599025.1

18. Phosphoglycerate mutase (PGM_1), EC 5.4.2.12
   3-Phospho-D-glycerate ⇌ D-Glycerate 2-phosphate  (cytosol)
   Genes: WP_011594363.1

19. PPGKr, EC 3.1.3.9
   D-Glucose 6-phosphate + H2O → D-Glucose + Phosphate  (cytosol)
   Genes: WP_011598598.1

20. Cystathionine g lyase (CYSTGL_1)
   H2O + L Cystathionine → 2-Oxobutanoate + L-Cysteine + Ammonium  (cytosol)
   Genes: WP_011598382.1

21. O succinylhomoserine lyase  L cysteine (SHSL1_1)
   L-Cysteine + O-Succinyl-L-homoserine → H+ + Succinate + L Cystathionine  (cytosol)

22. Biomass reaction (Growth)
   0.000215957 10-Formyltetrahydrofolate + 0.497466 L-Alanine + 0.000215957 S-Adenosyl-L-methionine + 0.286451 L-Arginine + 0.233442 L-Asparagine + 0.233442 L-Aspartate + 52.4155 ATP + 0.00504062 Calcium + 0.00504062 Chloride + 0.000557809 CoA + 9.68419e-05 Co2+ + 0.129292 CTP + 0.000686609 Cu2+ + 0.0886878 L-Cysteine + 0.0253397 DATP + 0.0261638 DCTP + 0.0261638 DGTP + 0.0253397 DTTP + 0.000215957 FAD + 0.00650293 Fe2+ + 0.00756142 Fe3+ + 0.254849 L-Glutamine + 0.254849 L-Glutamate + 0.59329 Glycine + 0.208303 GTP + 47.0666 H2O + 0.0917461 L-Histidine + 0.281354 L-Isoleucine + 0.189029 Potassium + 0.436303 L-Leucine + 0.332324 L-Lysine + 0.148832 L-Methionine + 0.00840103 Magnesium + 0.000215957 5,10-Methylenetetrahydrofolate + 0.000669178 Mn2+ + 9.68419e-05 Menaquinol 8 + 0.00177318 NAD+ + 0.000432883 NADP+ + 0.179414 L-Phenylalanine + 0.214074 L-Proline + 0.000215957 Pyridoxal 5'-phosphate + 0.000215957 Riboflavin + 0.208977 L-Serine + 0.004201 Sulfate + 0.000215957 5,6,7,8-Tetrahydrofolate + 0.000215957 Thiamine diphosphate + 0.245675 L-Threonine + 0.0550478 L-Tryptophan + 0.133541 L-Tyrosine + 0.0968419 Undecaprenyl-diphospho-N-acetylmuramoyl-(N-acetylglucosamine)-L-ala-D-glu-meso-2,6-diaminopimeloyl-D-ala-D-ala + 0.139553 UTP + 0.409798 L-Valine + 0.000330231 Zinc → 52.2462 ADP + 52.2462 H+ + 52.242 Phosphate + 0.749462 Diphosphate  (cytosol)